Nitrate reduction (assimilation) in Aspergillus eucalypticola CBS 122712

Class: Nitrogen metabolism. Proteins placed by automatic annotation (unreviewed entries).

Member: nitrite reductase [NAD(P)H] (EC 1.7.1.4); nitrite reductase (NADH) (EC 1.7.1.15). Genes: BO83DRAFT_375454 (A0A317W3U6)
  NH4(+) + 3 NAD(+) + 2 H2O = nitrite + 3 NADH + 5 H(+) [RHEA:24628]
  NH4(+) + 3 NADP(+) + 2 H2O = nitrite + 3 NADPH + 5 H(+) [RHEA:24632]
